Multi-process regulation > Programmed Cell Death (PCD) system > regulatory protein (NSL1)
Arabidopsis thaliana, MapMan bin assignment (MapMan store resource 532)

Identifier: 27.2.10
Parent bin: Multi-process regulation > Programmed Cell Death (PCD) system

Genes assigned to this bin (1):
- NSL1 (MAC/Perforin domain-containing protein)
